Xylene degradation - Oceanimonas pelagia
KEGG pathway ope00622
Organism: Oceanimonas pelagia (Prokaryotes > Bacteria > other Gammaproteobacteria > Oceanimonas)
The steps and any description are KEGG's general ones. This genome's genes are matched to them by orthology.
Class: Metabolism > Xenobiotics biodegradation and metabolism

Benzoate degradation, benzoate => catechol / methylbenzoate => methylcatechol (module M00551, complete in this genome):
1) Benzoate => (1R,6S)-1,6-Dihydroxycyclohexa-2,4-diene-1-carboxylate. Benzoate + NADH + H+ + Oxygen <=> (1R,6S)-1,6-Dihydroxycyclohexa-2,4-diene-1-carboxylate + NAD+ (R05621, EC 1.14.12.10). Catalysed by benzoate/toluate 1,2-dioxygenase subunit alpha: PU634_15415; benzoate/toluate 1,2-dioxygenase subunit beta: benB (PU634_15420); benzoate/toluate 1,2-dioxygenase reductase component: benC (PU634_15425).
2) (1R,6S)-1,6-Dihydroxycyclohexa-2,4-diene-1-carboxylate => Catechol. (1R,6S)-1,6-Dihydroxycyclohexa-2,4-diene-1-carboxylate + NAD+ <=> Catechol + NADH + CO2 + H+ (R00813, EC 1.3.1.25). Catalysed by dihydroxycyclohexadiene carboxylate dehydrogenase: benD (PU634_15430).
3) New starting compound: Toluate => cis-1,2-Dihydroxy-4-methylcyclohexa-3,5-diene-1-carboxylate. Toluate + Oxygen + NADH + H+ <=> cis-1,2-Dihydroxy-4-methylcyclohexa-3,5-diene-1-carboxylate + NAD+ (R05290, EC 1.14.12.-). Catalysed by benzoate/toluate 1,2-dioxygenase subunit alpha: PU634_15415; benzoate/toluate 1,2-dioxygenase subunit beta: benB; benzoate/toluate 1,2-dioxygenase reductase component: benC.
4) cis-1,2-Dihydroxy-4-methylcyclohexa-3,5-diene-1-carboxylate => 4-Methylcatechol. cis-1,2-Dihydroxy-4-methylcyclohexa-3,5-diene-1-carboxylate + NAD+ <=> 4-Methylcatechol + CO2 + NADH + H+ (R05292, EC 1.3.1.67). Catalysed by dihydroxycyclohexadiene carboxylate dehydrogenase: benD.
5) New starting compound: o-Toluate => 1,2-Dihydroxy-6-methylcyclohexa-3,5-dienecarboxylate. o-Toluate + Oxygen + NADH + H+ <=> 1,2-Dihydroxy-6-methylcyclohexa-3,5-dienecarboxylate + NAD+ (R05428, EC 1.14.12.-). Catalysed by benzoate/toluate 1,2-dioxygenase subunit alpha: PU634_15415; benzoate/toluate 1,2-dioxygenase subunit beta: benB; benzoate/toluate 1,2-dioxygenase reductase component: benC.
6) 1,2-Dihydroxy-6-methylcyclohexa-3,5-dienecarboxylate => 2,3-Dihydroxytoluene. 1,2-Dihydroxy-6-methylcyclohexa-3,5-dienecarboxylate + NAD+ <=> 2,3-Dihydroxytoluene + NADH + CO2 + H+ (R05314, EC 1.3.1.68). Catalysed by dihydroxycyclohexadiene carboxylate dehydrogenase: benD.
7) New starting compound: m-Methylbenzoate => 1,6-Dihydroxy-5-methylcyclohexa-2,4-dienecarboxylate. m-Methylbenzoate + NADH + Oxygen + H+ <=> 1,6-Dihydroxy-5-methylcyclohexa-2,4-dienecarboxylate + NAD+ (R05665, EC 1.14.12.-). Catalysed by benzoate/toluate 1,2-dioxygenase subunit alpha: PU634_15415; benzoate/toluate 1,2-dioxygenase subunit beta: benB; benzoate/toluate 1,2-dioxygenase reductase component: benC.
8) 1,6-Dihydroxy-5-methylcyclohexa-2,4-dienecarboxylate => 2,3-Dihydroxytoluene. 1,6-Dihydroxy-5-methylcyclohexa-2,4-dienecarboxylate + NAD+ <=> 2,3-Dihydroxytoluene + CO2 + NADH + H+ (R05309, EC 1.3.1.-). Catalysed by dihydroxycyclohexadiene carboxylate dehydrogenase: benD.

Further reactions:
- 2-Hydroxy-2,4-pentadienoate => 4-Hydroxy-2-oxopentanoate. 2-Hydroxy-2,4-pentadienoate + H2O <=> 4-Hydroxy-2-oxopentanoate (R02601, EC 4.2.1.80). Catalysed by 2-keto-4-pentenoate hydratase: PU634_05475.
- 2-Hydroxy-5-methyl-cis,cis-muconate <=> 2-Oxo-5-methyl-cis-muconate (R05389, EC 5.3.2.6). Catalysed by 4-oxalocrotonate tautomerase: PU634_00025.
- Toluate => cis-1,2-Dihydroxy-4-methylcyclohexa-3,5-diene-1-carboxylate. Toluate + Oxygen + NADPH + H+ <=> cis-1,2-Dihydroxy-4-methylcyclohexa-3,5-diene-1-carboxylate + NADP+ (R05291, EC 1.14.12.-). Catalysed by benzoate/toluate 1,2-dioxygenase subunit alpha: PU634_15415; benzoate/toluate 1,2-dioxygenase subunit beta: benB; benzoate/toluate 1,2-dioxygenase reductase component: benC.
- cis-1,2-Dihydroxy-4-methylcyclohexa-3,5-diene-1-carboxylate => 4-Methylcatechol. cis-1,2-Dihydroxy-4-methylcyclohexa-3,5-diene-1-carboxylate + NADP+ <=> 4-Methylcatechol + CO2 + NADPH + H+ (R05293, EC 1.3.1.67). Catalysed by dihydroxycyclohexadiene carboxylate dehydrogenase: benD.

Modules complete in this genome:
- Benzoate degradation, benzoate => catechol / methylbenzoate => methylcatechol (M00551)
